Organism: Homo sapiens

Components:
PCBP1 (Poly(rC)-binding protein 1, UniProt Q15365)
PCBP2 (Poly(rC)-binding protein 2, UniProt Q15366)
SETMAR (Histone-lysine N-methyltransferase SETMAR, UniProt Q53H47)

hu.MAP: huMAP3_05937.1
Evidence: machine learning method evidence used in automatic assertion (ECO:0008004)

Complex: Predicted complex PCBP1-PCBP2-SETMAR
Complex Portal accession: CPX-16984